NADH repair

Organism: Brassica rapa ssp. Pekinensis
Source: ChinesecabbageCyc enzyme list, placed on PMN pathways by enzyme name (computationally predicted pathway/genome database)

Reactions in order:
1. NADH + H2O => (R)-NADHX (RXN-12754; spontaneous)
2. (R)-NADHX => (S)-NADHX (EC 5.1.99.6; RXN-12752)
   enzyme: NADHX epimerase, encoded by BRAA03G026310.3.5C
3. NADH + H2O => (S)-NADHX (RXN-12753; spontaneous)
4. ATP + (S)-NADHX => H+ + phosphate + NADH + ADP (EC 4.2.1.93; 4.2.1.93-RXN)
   enzyme: ATP-dependent NADH-hydrate dehydratase, encoded by BRAA03G009020.3.5C, BRAA02G008100.3.5C
   follows step 2

Genes (3): BRAA03G026310.3.5C, BRAA03G009020.3.5C, BRAA02G008100.3.5C

Identifier: PWY-6938
Pathway class: Generation of Precursor Metabolites and Energy
Evidence in the reference record: computational

Summary (from the reference record of this pathway):
Studies in the 1950's have shown that glyceraldehyde 3-phosphate dehydrogenase slowly catalyzes the formation of a hydrated form of NADH, called NADHX, from NADH [PMID 13174589]. The equilibrium of this hydration reaction is in favor (100/1) of the hydrated form [PMID 3061454], making the reaction virtually irreversible. In addition, NADHX can be formed spontaneously from NADH under slightly acidic conditions.

NADHX and NADPHX are inhibitors of several dehydrogenases [PMID 9851831] and it is thus important to eliminate them. This is achieved by the enzyme ATP-dependent NAD(P)H-hydrate dehydratase which has been originally described from yeast [Meinhart56]. Upon identification of the yeast enzyme it was found that homologs are found in the overwhelming majority of eukaryotes and prokaryotes. The human and yeast enzymes also accept (S)-NADPHX, with higher maximal activity [PMID 21994945].

Since both (R)-NADHX and (S)-NADHX are formed, but ATP-dependent NAD(P)H-hydrate dehydratase can only accept the S-form, the R form needs to be epimerized to the S-form before it can converted back to NADH. This is achieved by the enzyme NADHX epimerase [PMID 21994945].

While the two enzymes are encoded by two different genes in yeast and humans, in Escherichia coli a single bifunctional protein (encoded by the YjeF gene) is responsible for catalyzing both reactions. However, that protein differs from the eukaryotic proteins by using ADP rather than ATP to drive the dehydration reaction [PMID 21994945].
